Pathway: RNA degradation - Pseudonocardia alni
KEGG pathway palq03018
Organism: Pseudonocardia alni (Prokaryotes > Bacteria > Actinomycetota > Pseudonocardia)
Derived from the reference map by orthology, which does not show that the pathway is active here.
Only part of this genome's gene assignments is listed here.
Class: Genetic Information Processing > Folding, sorting and degradation

## Genes
  PaSha_12310: ATP-dependent 6-phosphofructokinase [K00850; EC 2.7.1.11]
  PaSha_17190: RNA degradosome polyphosphate kinase [K00937; EC 2.7.4.1]
  PaSha_02935: polyribonucleotide nucleotidyltransferase [K00962; EC 2.7.7.8]
  eno (PaSha_06725): (GenBank) phosphopyruvate hydratase [K01689; EC 4.2.1.11]
  rho (PaSha_16510): (GenBank) transcription termination factor Rho [K03628]
  PaSha_02365: ATP-dependent DNA helicase RecQ [K03654; EC 5.6.2.4]
  recQ (PaSha_24070): (GenBank) DNA helicase RecQ [K03654; EC 5.6.2.4]
  dnaK (PaSha_11375): (GenBank) molecular chaperone DnaK [K04043]
  groL (PaSha_07720): (GenBank) chaperonin GroEL [K04077; EC 5.6.1.7]
  groL (PaSha_13330): (GenBank) chaperonin GroEL [K04077; EC 5.6.1.7]
  groL (PaSha_15330): (GenBank) chaperonin GroEL [K04077; EC 5.6.1.7]
  PaSha_21845: DEAD\/DEAH box helicase [K05592; EC 5.6.2.7]
  PaSha_02840: ribonuclease J [K12574; EC 3.1.-.-]
  ppk2 (PaSha_07135): (GenBank) polyphosphate kinase 2 [K22468; EC 2.7.4.34]
  ppk2 (PaSha_21225): (GenBank) polyphosphate kinase 2 [K22468; EC 2.7.4.34]
